EMBL GEMs Clostridium josui JCM 17888: Glycine and Serine Metabolism
Organism: Clostridium josui JCM 17888
7 reactions and 7 genes.
The model file names no subsystems; reactions are grouped by the subsystem or pathway that their identifiers have in BiGG, VMH, KEGG or MetaCyc, so a group may be only a fragment of its pathway.

reaction | equation | compartment | EC | gene rule | PMID
GLYCK2: Glycerate kinase | ATP + (R)-Glycerate => D-Glycerate 2-phosphate + ADP + H+ | cytosol | 2.7.1.31 | WP_024833262.1 | -
PGCD: Phosphoglycerate dehydrogenase | 3-Phospho-D-glycerate + Nicotinamide adenine dinucleotide => 3-Phosphohydroxypyruvate + H+ + Nicotinamide adenine dinucleotide - reduced | cytosol | 1.1.1.95 | WP_024833252.1 | -
PSERT: Phosphoserine transaminase | 3-Phosphohydroxypyruvate + L-Glutamate => 2-Oxoglutarate + O-Phospho-L-serine | cytosol | 2.6.1.52 | WP_024833251.1 | -
PSP_L: Phosphoserine phosphatase (L-serine) | H2O + O-Phospho-L-serine => Phosphate + L-Serine | cytosol | 3.1.3.3 | WP_024834343.1 | -
GHMT2r: Glycine hydroxymethyltransferase, reversible | L-Serine + 5,6,7,8-Tetrahydrofolate <=> Glycine + H2O + 5,10-Methylenetetrahydrofolate | cytosol | 2.1.2.1 | WP_024834382.1 | -
GLYAT: Glycine C-acetyltransferase | Acetyl-CoA + Glycine <=> L-2-Amino-3-oxobutanoate + Coenzyme A | cytosol | 2.3.1.37 | WP_024834409.1 | -
SERD_L: L-serine deaminase | L-Serine => Ammonium + Pyruvate | cytosol | 4.3.1.19 | WP_024831773.1 | -

Genes: WP_024834382.1, WP_024834409.1, WP_024833262.1, WP_024833252.1, WP_024833251.1, WP_024834343.1, WP_024831773.1